One subsystem of EMBL GEMs Hoyosella subflava DQS3 9A1, a genome-scale metabolic model of Hoyosella subflava DQS3 9A1: 10 reactions and 13 genes.
The model file names no subsystems; reactions are grouped by the subsystem or pathway that their identifiers have in BiGG, VMH, KEGG or MetaCyc, so a group may be only a fragment of its pathway.

1. D-serine dehydrogenase
   NADP+ + D-Serine ⇌ 2-Aminomalonate semialdehyde + H+ + NADPH  (cytosol)
   Genes: WP_041451447.1

2. L-serine dehydrogenase, EC 1.1.1.276
   NADP+ + L-Serine ⇌ 2-Aminomalonate semialdehyde + H+ + NADPH  (cytosol)
   Genes: WP_041451447.1

3. Glycerate kinase, EC 2.7.1.31
   ATP + (R)-Glycerate → D-Glycerate 2-phosphate + ADP + H+  (cytosol)
   Genes: WP_013806159.1

4. Phosphoglycerate dehydrogenase, EC 1.1.1.95
   3-Phospho-D-glycerate + NAD+ → 3-Phosphohydroxypyruvate + H+ + NADH  (cytosol)
   Genes: WP_013807679.1 or WP_013807986.1

5. Phosphoserine transaminase, EC 2.6.1.52
   3-Phosphohydroxypyruvate + L-Glutamate → 2-Oxoglutarate + O-Phospho-L-serine  (cytosol)
   Genes: WP_013805652.1

6. Phosphoserine phosphatase (L-serine), EC 3.1.3.3
   H2O + O-Phospho-L-serine → Phosphate + L-Serine  (cytosol)
   Genes: WP_013808423.1 or WP_049793833.1

7. Glycine hydroxymethyltransferase, reversible, EC 2.1.2.1
   L-Serine + 5,6,7,8-Tetrahydrofolate ⇌ Glycine + H2O + 5,10-Methylenetetrahydrofolate  (cytosol)
   Genes: WP_013805802.1 or WP_013808053.1 or WP_013808197.1

8. L-serine deaminase, EC 4.3.1.19
   L-Serine → Ammonium + Pyruvate  (cytosol)
   Genes: WP_013805796.1 or WP_083826618.1

9. D-serine deaminase, EC 4.3.1.18
   D-Serine → Ammonium + Pyruvate  (cytosol)
   Genes: WP_013805796.1

10. L-threonine dehydrogenase, EC 1.1.1.103
   NAD+ + L-Threonine → L-2-Amino-3-oxobutanoate + H+ + NADH  (cytosol)
   Genes: WP_013808469.1

Genes: WP_041451447.1, WP_013805802.1, WP_013808053.1, WP_013808197.1, WP_013806159.1, WP_013807679.1, WP_013807986.1, WP_013805652.1, WP_013808423.1, WP_049793833.1, WP_013805796.1, WP_083826618.1, WP_013808469.1

Subsystem: Glycine and Serine Metabolism